Iron-sulfur cluster biosynthesis in [Pasteurella] mairii

Class: Cofactor biosynthesis. Proteins placed by automatic annotation (unreviewed entries).

Member: cysteine desulfurase (EC 2.8.1.7). Genes: iscS (NCTC10699_00503, A0A379B3P2)
  (sulfur carrier)-H + L-cysteine = (sulfur carrier)-SH + L-alanine [RHEA:43892]
